# Ascorbate and aldarate metabolism - Salinicola sp. JS01
KEGG pathway sajs00053
Organism: Salinicola sp. JS01 (Prokaryotes > Bacteria > other Gammaproteobacteria > Salinicola)
Projected from a reference pathway through KEGG orthologs, so not all of it need apply to this organism.
Class: Metabolism > Carbohydrate metabolism

## UDP-GlcA/GalA biosynthesis, UDP-Glc => UDP-GlcA => UDP-GalA (module M00999, complete in this genome)
1) UDP-glucose => UDP-glucuronate. UDP-glucose + H2O + 2 NAD+ <=> UDP-glucuronate + 2 NADH + 2 H+ (R00286, EC 1.1.1.22). Catalysed by UDPglucose 6-dehydrogenase: QO259_07830, QO259_08415.
2) UDP-glucuronate <=> UDP-D-galacturonate (R01385, EC 5.1.3.6). Catalysed by UDP-glucuronate 4-epimerase: QO259_10610, QO259_19080.

## Further reactions
  L-Gulonate <=> L-Gulono-1,4-lactone. L-Gulono-1,4-lactone + H2O <=> L-Gulonate (R02933, EC 3.1.1.17). Catalysed by gluconolactonase: QO259_14585, QO259_15325.
  D-Glucuronolactone <=> D-Glucarate. D-Glucuronolactone + NAD+ + 2 H2O <=> D-Glucarate + NADH + H+ (R02957, EC 1.2.1.3). Catalysed by aldehyde dehydrogenase (NAD+): QO259_11145.
  D-Glucarate <=> 5-Dehydro-4-deoxy-D-glucarate. D-Glucarate <=> 5-Dehydro-4-deoxy-D-glucarate + H2O (R02752, EC 4.2.1.40). Catalysed by glucarate dehydratase: QO259_10905.
  5-Dehydro-4-deoxy-D-glucarate <=> 2,5-Dioxopentanoate. 5-Dehydro-4-deoxy-D-glucarate <=> 2,5-Dioxopentanoate + H2O + CO2 (R02279, EC 4.2.1.41). Catalysed by 5-dehydro-4-deoxyglucarate dehydratase: kdgD (QO259_16650).
  2,5-Dioxopentanoate <=> 2-Oxoglutarate. 2,5-Dioxopentanoate + NADP+ + H2O <=> 2-Oxoglutarate + NADPH + H+ (R00264, EC 1.2.1.26, 1.2.1.3). Catalysed by aldehyde dehydrogenase (NAD+): QO259_11145; 2,5-dioxopentanoate dehydrogenase: QO259_16640.
  D-Glucarate <=> 2-Dehydro-3-deoxy-D-glucarate. D-Glucarate <=> 2-Dehydro-3-deoxy-D-glucarate + H2O (R08056, EC 4.2.1.40). Catalysed by glucarate dehydratase: QO259_10905.
  L-Lyxonate => 2-Dehydro-3-deoxy-L-arabinonate. L-Lyxonate <=> 2-Dehydro-3-deoxy-L-arabinonate + H2O (R12761, EC 4.2.1.176). Catalysed by L-lyxonate dehydratase: QO259_04960.
  D-Galacturonate => D-Galactaro-1,5-lactone. D-Galacturonate + NAD+ <=> D-Galactaro-1,5-lactone + NADH + H+ (R10841, EC 1.1.1.203). Catalysed by uronate dehydrogenase: QO259_10880.
  L-Arabinonate <=> 2-Dehydro-3-deoxy-L-arabinonate. L-Arabinonate <=> 2-Dehydro-3-deoxy-L-arabinonate + H2O (R02522, EC 4.2.1.25). Catalysed by L-arabonate dehydrase: QO259_09570.
  D-Galactarate <=> 5-Dehydro-4-deoxy-D-glucarate. D-Galactarate <=> 5-Dehydro-4-deoxy-D-glucarate + H2O (R05608, EC 4.2.1.42). Catalysed by L-talarate/galactarate dehydratase: QO259_10910.
  3-Dehydro-L-gulonate => 3-Dehydro-L-gulonate 6-phosphate. 3-Dehydro-L-gulonate + ATP <=> 3-Dehydro-L-gulonate 6-phosphate + ADP (R07127, EC 2.7.1.53). Catalysed by L-xylulokinase: QO259_02085.

## Modules complete in this genome
  UDP-GlcA/GalA biosynthesis, UDP-Glc => UDP-GlcA => UDP-GalA (M00999)
